Organism: Inhella inkyongensis. Proteins placed by automatic annotation (unreviewed entries).

Member: chorismate lyase (EC 4.1.3.40). Genes: ubiC (HNQ51_002228, A0A840S918)
  chorismate = 4-hydroxybenzoate + pyruvate [RHEA:16505]
Member: 4-hydroxybenzoate polyprenyltransferase (EC 2.5.1.39). Genes: ubiA (HNQ51_003037, A0A840SBI4)
  all-trans-octaprenyl diphosphate + 4-hydroxybenzoate = 4-hydroxy-3-(all-trans-octaprenyl)benzoate + diphosphate [RHEA:27782]
Member: 2-methoxy-6-polyprenyl-1,4-benzoquinol methylase (EC 2.1.1.201); demethylmenaquinone methyltransferase (EC 2.1.1.163). Genes: ubiE (HNQ51_001677, A0A840S3R3)
  a 2-methoxy-6-(all-trans-polyprenyl)benzene-1,4-diol + S-adenosyl-L-methionine = a 5-methoxy-2-methyl-3-(all-trans-polyprenyl)benzene-1,4-diol + S-adenosyl-L-homocysteine + H(+) [RHEA:28286]
  a 2-demethylmenaquinol + S-adenosyl-L-methionine = a menaquinol + S-adenosyl-L-homocysteine + H(+) [RHEA:42640]
Member: 3-demethylubiquinol 3-O-methyltransferase (EC 2.1.1.64); 2-polyprenyl-6-hydroxyphenol methylase (EC 2.1.1.222). Genes: ubiG (HNQ51_001224, A0A840S5M8)
  a 3-demethylubiquinol + S-adenosyl-L-methionine = a ubiquinol + S-adenosyl-L-homocysteine + H(+) [RHEA:44380]
  a 3-(all-trans-polyprenyl)benzene-1,2-diol + S-adenosyl-L-methionine = a 2-methoxy-6-(all-trans-polyprenyl)phenol + S-adenosyl-L-homocysteine + H(+) [RHEA:31411]
Member: 3-demethoxyubiquinol 3-hydroxylase (EC 1.14.99.60). Genes: coq7 (HNQ51_000579, A0A840S2H0)
  a 5-methoxy-2-methyl-3-(all-trans-polyprenyl)benzene-1,4-diol + AH2 + O2 = a 3-demethylubiquinol + A + H2O [RHEA:50908]
Other members. Genes: HNQ51_000170 (A0A840RW25), ubiU (HNQ51_002316, A0A840S1I3), ubiV (HNQ51_002336, A0A840S1J9), ubiU (HNQ51_002337, A0A840S676), ubiB (HNQ51_001648, A0A840S6B8), ubiV (HNQ51_002315, A0A840S7L0), ubiT (HNQ51_002335, A0A840S7M8)

Pathway: ubiquinone biosynthesis (cofactor biosynthesis) in Inhella inkyongensis.
